Protein glycosylation in Petunia x hybrida

Class: Protein modification. Proteins placed by automatic annotation (unreviewed entries).

Other members. Genes: M9WR22, dad1 (Q84L93)
